Tyrosine metabolism in Succiniclasticum ruminis DSM 11005
Subsystem of AGORA2 Succiniclasticum ruminis DSM 11005, a genome-scale metabolic model of Succiniclasticum ruminis DSM 11005, version 2.01. It holds 3 reactions and 4 genes.

- NAD+ + Prephenate → 3-(4-hydroxyphenyl)pyruvate + CO2 + NADH in the cytosol. prephenate dehydrogenase (EC 1.3.1.12), encoded by BLQ46_RS03080. MetaNetX MNXR4402.
- 2-Oxoglutarate + L-tyrosine ⇌ 3-(4-hydroxyphenyl)pyruvate + L-glutamate in the cytosol. Tyrosine Transaminase (EC 2.6.1.1, 2.6.1.5, 2.6.1.57, 2.6.1.9), encoded by (BLQ46_RS09445 or BLQ46_RS04010) or BLQ46_RS09445 or (unknown gene and BLQ46_RS05535). KEGG R00734; MetaNetX MNXR105000.
- NADP+ + Prephenate → 3-(4-hydroxyphenyl)pyruvate + CO2 + NADPH in the cytosol. PrephenateNADP+ oxidoreductase(decarboxylating) (EC 1.3.1.13), encoded by BLQ46_RS03080. MetaNetX MNXR4403.